S-adenosyl-L-methionine biosynthesis in Exilibacterium tricleocarpae

Class: Amino-acid biosynthesis. Proteins placed by automatic annotation (unreviewed entries).

Sub-pathway: S-adenosyl-L-methionine from L-methionine
Step 1 of 1: methionine adenosyltransferase (EC 2.5.1.6). Genes: metK (FKG94_22950, A0A545SXG3)
  L-methionine + ATP + H2O = S-adenosyl-L-methionine + phosphate + diphosphate [RHEA:21080]
